# Cysteine and methionine metabolism - Mycolicibacterium gadium
KEGG pathway mgad00270
Organism: Mycolicibacterium gadium (Prokaryotes > Bacteria > Actinomycetota > Mycolicibacterium)
The steps and any description are KEGG's general ones. This genome's genes are matched to them by orthology.
Class: Metabolism > Amino acid metabolism

Cysteine and methionine are sulfur-containing amino acids. Cysteine is synthesized from serine through different pathways in different organism groups. In bacteria and plants, cysteine is converted from serine (via acetylserine) by transfer of hydrogen sulfide. In animals, methionine-derived homocysteine is used as sulfur source and its condensation product with serine (cystathionine) is converted to cysteine. Cysteine is metabolized to pyruvate in multiple routes. Methionine is an essential amino acid, which animals cannot synthesize. In bacteria and plants, methionine is synthesized from aspartate. S-Adenosylmethionine (SAM), synthesized from methionine and ATP, is a methyl group donor in many important transfer reactions including DNA methylation for regulation of gene expression. SAM may also be used to regenerate methionine in the methionine salvage pathway.

## Methionine degradation (module M00035, complete in this genome)
1. L-Methionine => S-Adenosyl-L-methionine. Orthophosphate + Diphosphate + S-Adenosyl-L-methionine <=> ATP + L-Methionine + H2O (R00177, EC 2.5.1.6). Catalysed by S-adenosylmethionine synthetase: metK (MGAD_12510).
2. S-Adenosyl-L-methionine => S-Adenosyl-L-homocysteine. S-Adenosyl-L-methionine + DNA cytosine <=> S-Adenosyl-L-homocysteine + 5-Methylcytosine in DNA (R04858, EC 2.1.1.37). Catalysed by DNA (cytosine-5)-methyltransferase 1: MGAD_52290.
3. S-Adenosyl-L-homocysteine => L-Homocysteine. S-Adenosyl-L-homocysteine + H2O <=> Adenosine + L-Homocysteine (R00192, EC 3.13.2.1). Catalysed by adenosylhomocysteinase: ahcY (MGAD_25090).
4. L-Serine + L-Homocysteine => L-Cystathionine. L-Serine + L-Homocysteine <=> L-Cystathionine + H2O (R01290, EC 4.2.1.22). Catalysed by cystathionine beta-synthase: MGAD_29930.

## Methionine biosynthesis, aspartate => homoserine => methionine (module M00017, partly present)
1. L-Aspartate => 4-Phospho-L-aspartate. ATP + L-Aspartate <=> ADP + 4-Phospho-L-aspartate (R00480, EC 2.7.2.4). Catalysed by aspartate kinase: ask (MGAD_39200).
2. 4-Phospho-L-aspartate => L-Aspartate 4-semialdehyde. L-Aspartate 4-semialdehyde + Orthophosphate + NADP+ <=> 4-Phospho-L-aspartate + NADPH + H+ (R02291, EC 1.2.1.11). Catalysed by aspartate-semialdehyde dehydrogenase: asd (MGAD_39190).
3. L-Aspartate 4-semialdehyde <=> L-Homoserine. L-Homoserine + NAD+ <=> L-Aspartate 4-semialdehyde + NADH + H+ (R01773, EC 1.1.1.3). Catalysed by homoserine dehydrogenase: MGAD_55280. Alternatively: L-Homoserine + NADP+ <=> L-Aspartate 4-semialdehyde + NADPH + H+ (R01775, EC 1.1.1.3). Catalysed by homoserine dehydrogenase: MGAD_55280.
4. L-Homoserine <=> O-Succinyl-L-homoserine. Succinyl-CoA + L-Homoserine <=> CoA + O-Succinyl-L-homoserine (R01777, EC 2.3.1.46). Catalysed by homoserine O-acetyltransferase/O-succinyltransferase: metX (MGAD_26170).
5. O-Succinyl-L-homoserine => L-Cystathionine. O-Succinyl-L-homoserine + L-Cysteine <=> L-Cystathionine + Succinate (R03260, EC 2.5.1.48). Catalysed by cystathionine gamma-synthase: MGAD_29880.
6. From the product of step 3: L-Homoserine => O-Phospho-L-homoserine. ATP + L-Homoserine <=> ADP + O-Phospho-L-homoserine (R01771, EC 2.7.1.39). Catalysed by homoserine kinase: thrB (MGAD_55300).
7. O-Phospho-L-homoserine => L-Cystathionine. Reaction R13363. No gene is listed for this step.
8. L-Cystathionine => L-Homocysteine. Reaction R01286. No gene is listed for this step.
9. L-Homocysteine => L-Methionine. 5-Methyltetrahydrofolate + L-Homocysteine <=> Tetrahydrofolate + L-Methionine (R00946, EC 2.1.1.13). Catalysed by 5-methyltetrahydrofolate--homocysteine methyltransferase: MGAD_10660.

## Further reactions
- 5'-Methylthioadenosine => 5-Methylthio-D-ribose. 5'-Methylthioadenosine + H2O <=> Adenine + 5-Methylthio-D-ribose (R01401, EC 3.2.2.9). Catalysed by adenosylhomocysteine nucleosidase: mtnN (MGAD_05370).
- 5'-Methylthioadenosine => S-Methyl-5-thio-D-ribose 1-phosphate. 5'-Methylthioadenosine + Orthophosphate <=> Adenine + S-Methyl-5-thio-D-ribose 1-phosphate (R01402, EC 2.4.2.28). Catalysed by 5'-methylthioadenosine phosphorylase: mtnP (MGAD_49680); purine-nucleoside/S-methyl-5'-thioadenosine phosphorylase / adenosine deaminase: MGAD_04780.
- S-Adenosyl-L-homocysteine => S-Ribosyl-L-homocysteine. S-Adenosyl-L-homocysteine + H2O <=> S-Ribosyl-L-homocysteine + Adenine (R00194, EC 3.2.2.9). Catalysed by adenosylhomocysteine nucleosidase: mtnN.
- L-Cystathionine <=> L-Cysteine. L-Cystathionine + H2O <=> L-Cysteine + Ammonia + 2-Oxobutanoate (R01001, EC 4.4.1.1). Catalysed by cystathionine gamma-lyase: MGAD_18160.
- O-Acetyl-L-serine + Hydrogen sulfide => L-Cysteine. O-Acetyl-L-serine + Hydrogen sulfide <=> L-Cysteine + Acetate (R00897, EC 2.5.1.47). Catalysed by cysteine synthase: MGAD_38810.
- Methanethiol => L-Methionine. O-Acetyl-L-homoserine + Methanethiol <=> L-Methionine + Acetate (R00651, EC 2.5.1.49). Catalysed by O-acetylhomoserine (thiol)-lyase: MGAD_26160.
- L-Homoserine => O-Acetyl-L-homoserine. Acetyl-CoA + L-Homoserine <=> CoA + O-Acetyl-L-homoserine (R01776, EC 2.3.1.31). Catalysed by homoserine O-acetyltransferase/O-succinyltransferase: metX.
- O-Acetyl-L-homoserine => L-Homocysteine. O-Acetyl-L-homoserine + Hydrogen sulfide <=> L-Homocysteine + Acetate (R01287, EC 2.5.1.49). Catalysed by O-acetylhomoserine (thiol)-lyase: MGAD_26160.
- O-Acetyl-L-homoserine => L-Homocysteine. O-Acetyl-L-homoserine + Thiosulfate + Thioredoxin + H+ <=> L-Homocysteine + Sulfite + Thioredoxin disulfide + Acetate (R02026). Catalysed by cystathionine gamma-synthase: MGAD_29880; O-acetylhomoserine (thiol)-lyase: MGAD_26160.
- O-Acetyl-L-homoserine => L-Cystathionine. O-Acetyl-L-homoserine + L-Cysteine <=> L-Cystathionine + Acetate (R03217, EC 2.5.1.48). Catalysed by cystathionine gamma-synthase: MGAD_29880.
- O-Succinyl-L-homoserine => 2-Oxobutanoate. O-Succinyl-L-homoserine + H2O <=> 2-Oxobutanoate + Succinate + Ammonia (R00999, EC 2.5.1.48). Catalysed by cystathionine gamma-synthase: MGAD_29880.
- 2-Oxobutanoate <=> (S)-2-Aminobutanoate. (S)-2-Aminobutanoate + 2-Oxoglutarate <=> 2-Oxobutanoate + L-Glutamate (R10991, EC 2.6.1.42). Catalysed by branched-chain amino acid aminotransferase: ilvE (MGAD_04240).
- (S)-2-Aminobutanoate => gamma-L-Glutamyl-L-2-aminobutyrate. ATP + L-Glutamate + (S)-2-Aminobutanoate <=> ADP + Orthophosphate + gamma-L-Glutamyl-L-2-aminobutyrate (R10993, EC 6.3.2.2). Catalysed by glutamate---cysteine ligase: egtA (MGAD_39100).
- O-Succinyl-L-homoserine => L-Homocysteine. O-Succinyl-L-homoserine + Hydrogen sulfide <=> L-Homocysteine + Succinate (R01288, EC 2.5.1.48, 2.5.1.-). Catalysed by cystathionine gamma-synthase: MGAD_29880; O-succinylhomoserine sulfhydrylase: metZ (MGAD_47900).
- L-Cysteine <=> Pyruvate. L-Cysteine + H2O <=> Hydrogen sulfide + Pyruvate + Ammonia (R00782, EC 4.4.1.1). Catalysed by cystathionine gamma-lyase: MGAD_18160.
- Mercaptopyruvate => Pyruvate. Mercaptopyruvate + Thioredoxin <=> Hydrogen sulfide + Pyruvate + Thioredoxin disulfide (R03105, EC 2.8.1.2). Catalysed by thiosulfate/3-mercaptopyruvate sulfurtransferase: sseA (MGAD_25430), MGAD_35620, MGAD_37810.
- L-Cystine => Thiocysteine. L-Cystine + H2O <=> Pyruvate + Ammonia + Thiocysteine (R02408, EC 4.4.1.1). Catalysed by cystathionine gamma-lyase: MGAD_18160.
- O-Phospho-L-serine <=> 3-Phosphonooxypyruvate. O-Phospho-L-serine + 2-Oxoglutarate <=> 3-Phosphonooxypyruvate + L-Glutamate (R04173, EC 2.6.1.52). Catalysed by phosphoserine aminotransferase: serC (MGAD_34720).
- 3-Phosphonooxypyruvate <=> 3-Phospho-D-glycerate. 3-Phospho-D-glycerate + NAD+ <=> 3-Phosphonooxypyruvate + NADH + H+ (R01513, EC 1.1.1.95). Catalysed by D-3-phosphoglycerate dehydrogenase / 2-oxoglutarate reductase: serA (MGAD_18310), MGAD_20650, serA2 (MGAD_27610).
- O-Phospho-L-serine => L-Cysteine. O-Phospho-L-serine + Hydrogen sulfide <=> L-Cysteine + Orthophosphate (R07274, EC 2.5.1.47). Catalysed by cysteine synthase: MGAD_38810.
- O-Phospho-L-serine => S-Sulfo-L-cysteine. O-Phospho-L-serine + Thiosulfate <=> S-Sulfo-L-cysteine + Orthophosphate (R12092, EC 2.8.5.1). Catalysed by S-sulfo-L-cysteine synthase (3-phospho-L-serine-dependent): cysK2_1 (MGAD_03450), cysK2_2 (MGAD_06270).
- (2R)-3-Sulfolactate <=> 3-Sulfopyruvate. (2R)-3-Sulfolactate + NAD+ <=> 3-Sulfopyruvate + NADH + H+ (R07136, EC 1.1.1.37). Catalysed by malate dehydrogenase: mdh (MGAD_54190).

## Compounds on the reference map, across all species
S-Adenosyl-L-methionine; S-Adenosyl-L-homocysteine; Pyruvate; L-Alanine; L-Aspartate; Glutathione; Sulfate; L-Serine; L-Methionine; Sulfite; L-Cysteine; 2-Oxobutanoate; L-Homocysteine; 5'-Methylthioadenosine; 3-Phospho-D-glycerate; L-Homoserine; Hydrogen sulfide; Methanethiol; L-Aspartate 4-semialdehyde; L-Cystine; L-Cysteate; 3-Sulfino-L-alanine; D-Cysteine; Mercaptopyruvate; O-Acetyl-L-serine; O-Phospho-L-serine; O-Acetyl-L-homoserine; O-Phospho-L-homoserine; O-Succinyl-L-homoserine; S-Adenosylmethioninamine; 4-Methylthio-2-oxobutanoic acid; 1-Aminocyclopropane-1-carboxylate; L-Homocystine; Thiocysteine; Dehydroalanine; L-Cystathionine; (S)-2-Aminobutanoate; L-Methionine S-oxide; 4-Phospho-L-aspartate; 5-Methylthio-D-ribose; N-Formylmethionine; 3-Phosphonooxypyruvate; S-Inosyl-L-homocysteine; S-Ribosyl-L-homocysteine; S-Methyl-5-thio-D-ribose 1-phosphate; S-Methyl-5-thio-D-ribulose 1-phosphate; Nicotianamine; Aminoacyl-L-methionine; S-Glutathionyl-L-cysteine; 3-Sulfinylpyruvate; 3-Sulfopyruvate; 3-Mercaptolactate; S-Sulfo-L-cysteine; Ethylene; 3-(Methylthio)propanoate; Sulfur dioxide; 1-Deoxy-D-xylulose 5-phosphate; HSO3-; (S)-3-Sulfolactate; (2R)-3-Sulfolactate; 1,2-Dihydroxy-5-(methylthio)pent-1-en-3-one; 2,3-Diketo-5-methylthiopentyl-1-phosphate; 2-Hydroxy-3-keto-5-methylthiopentenyl-1-phosphate; N-Acyl-L-homoserine lactone; 5'-S-Methyl-5'-thioinosine; gamma-L-Glutamyl-L-2-aminobutyrate; Ophthalmate; S-Methyl-1-thio-D-xylulose 5-phosphate

## Modules complete in this genome
- Methionine degradation (M00035)
- Cysteine biosynthesis, homocysteine + serine => cysteine (M00338)

## Related pathways
- Glycolysis / Gluconeogenesis; Alanine, aspartate and glutamate metabolism; Glycine, serine and threonine metabolism; Valine, leucine and isoleucine biosynthesis; Taurine and hypotaurine metabolism; Glutathione metabolism; Pyruvate metabolism; Propanoate metabolism; Pantothenate and CoA biosynthesis; Terpenoid backbone biosynthesis; Sulfur metabolism
